A KEGG organism pathway
Organism: Luteibacter pinisoli (Prokaryotes > Bacteria > other Gammaproteobacteria > Luteibacter)
The steps and any description are KEGG's general ones. This genome's genes are matched to them by orthology.

[Reactions]
sn-Glycerol 3-phosphate => 1-Acyl-sn-glycerol 3-phosphate. sn-Glycerol 3-phosphate + Acyl-CoA <=> 1-Acyl-sn-glycerol 3-phosphate + CoA (R00851, EC 2.3.1.15). Catalysed by glycerol-3-phosphate O-acyltransferase: plsB (FIV34_01810).
Glycerol => sn-Glycerol 3-phosphate. ATP + Glycerol <=> ADP + sn-Glycerol 3-phosphate (R00847, EC 2.7.1.30). Catalysed by glycerol kinase: glpK (FIV34_18015).
1,2-Diacyl-sn-glycerol => Phosphatidate. ATP + 1,2-Diacyl-sn-glycerol <=> ADP + Phosphatidate (R02240, EC 2.7.1.107). Catalysed by diacylglycerol kinase (ATP): FIV34_15275.
1,2-Diacyl-sn-glycerol => 3-D-Glucosyl-1,2-diacylglycerol. UDP-glucose + 1,2-Diacyl-sn-glycerol <=> UDP + 3-D-Glucosyl-1,2-diacylglycerol (R02689, EC 2.4.1.315). Catalysed by processive 1,2-diacylglycerol beta-glucosyltransferase: FIV34_13980.
3-D-Glucosyl-1,2-diacylglycerol => Diglucosyldiacylglycerol. 3-D-Glucosyl-1,2-diacylglycerol + UDP-glucose <=> Diglucosyldiacylglycerol + UDP (R04377, EC 2.4.1.315). Catalysed by processive 1,2-diacylglycerol beta-glucosyltransferase: FIV34_13980.
Digalactosyl-diacylglycerol => 1,2-Diacyl-3-beta-D-galactosyl-sn-glycerol. Digalactosyl-diacylglycerol + H2O <=> 1,2-Diacyl-3-beta-D-galactosyl-sn-glycerol + D-Galactose (R04470, EC 3.2.1.22). Catalysed by alpha-galactosidase: FIV34_07105, FIV34_07100, FIV34_12960.
D-Glyceraldehyde <=> D-Glycerate. D-Glyceraldehyde + NAD+ + H2O <=> D-Glycerate + NADH + H+ (R01752, EC 1.2.1.3). Catalysed by aldehyde dehydrogenase (NAD+): FIV34_14690.
D-Glycerate => 3-Phospho-D-glycerate. ATP + D-Glycerate <=> ADP + 3-Phospho-D-glycerate (R01514, EC 2.7.1.31). Catalysed by D-glycerate 3-kinase: FIV34_05900.
Glycerol <=> D-Glyceraldehyde. Glycerol + NADP+ <=> D-Glyceraldehyde + NADPH + H+ (R01041, EC 1.1.1.2). Catalysed by alcohol dehydrogenase (NADP+): FIV34_20835.

The pathway described above: Glycerolipid metabolism - Luteibacter pinisoli
KEGG pathway lpy00561
Class: Metabolism > Lipid metabolism
